IMP biosynthesis via de novo pathway in Chitinophaga parva

Class: Purine metabolism. Proteins placed by automatic annotation (unreviewed entries).

Sub-pathway: IMP from 5-formamido-1-(5-phospho-D-ribosyl)imidazole-4-carboxamide
Step 1 of 1: IMP cyclohydrolase (EC 3.5.4.10); phosphoribosylaminoimidazolecarboxamide formyltransferase (EC 2.1.2.3). Genes: purH (DCC81_01820, A0A2T7BKP5)
  IMP + H2O = 5-formamido-1-(5-phospho-D-ribosyl)imidazole-4-carboxamide [RHEA:18445]
  (6R)-10-formyltetrahydrofolate + 5-amino-1-(5-phospho-beta-D-ribosyl)imidazole-4-carboxamide = 5-formamido-1-(5-phospho-D-ribosyl)imidazole-4-carboxamide + (6S)-5,6,7,8-tetrahydrofolate [RHEA:22192]

Sub-pathway: N(1)-(5-phospho-D-ribosyl)glycinamide from 5-phospho-alpha-D-ribose 1-diphosphate
Step 2 of 2: phosphoribosylamine--glycine ligase (EC 6.3.4.13). Genes: purD (DCC81_05560, A0A2T7BMS5)
  5-phospho-beta-D-ribosylamine + glycine + ATP = N(1)-(5-phospho-beta-D-ribosyl)glycinamide + ADP + phosphate + H(+) [RHEA:17453]

Sub-pathway: N(2)-formyl-N(1)-(5-phospho-D-ribosyl)glycinamide from N(1)-(5-phospho-D-ribosyl)glycinamide (10-formyl THF route)
Step 1 of 1: phosphoribosylglycinamide formyltransferase 1 (EC 2.1.2.2). Genes: purN (DCC81_04475, A0A2T7BM62)
  N(1)-(5-phospho-beta-D-ribosyl)glycinamide + (6R)-10-formyltetrahydrofolate = N(2)-formyl-N(1)-(5-phospho-beta-D-ribosyl)glycinamide + (6S)-5,6,7,8-tetrahydrofolate + H(+) [RHEA:15053]

Sub-pathway: N(2)-formyl-N(1)-(5-phospho-D-ribosyl)glycinamide from N(1)-(5-phospho-D-ribosyl)glycinamide (formate route)
Step 1 of 1: phosphoribosylglycinamide formyltransferase 2 (EC 6.3.1.21). Genes: purT (DCC81_20335, A0A2T7BCF1)
  N(1)-(5-phospho-beta-D-ribosyl)glycinamide + formate + ATP = N(2)-formyl-N(1)-(5-phospho-beta-D-ribosyl)glycinamide + ADP + phosphate + H(+) [RHEA:24829]

Sub-pathway: 5-amino-1-(5-phospho-D-ribosyl)imidazole from N(2)-formyl-N(1)-(5-phospho-D-ribosyl)glycinamide
Step 1 of 2: phosphoribosylformylglycinamidine synthase (EC 6.3.5.3). Genes: purL (DCC81_11255, A0A2T7BF28), purS (DCC81_07245, A0A2T7BNQ3)
  N(2)-formyl-N(1)-(5-phospho-beta-D-ribosyl)glycinamide + L-glutamine + ATP + H2O = 2-formamido-N(1)-(5-O-phospho-beta-D-ribosyl)acetamidine + L-glutamate + ADP + phosphate + H(+) [RHEA:17129]
Step 1 of 2: phosphoribosylformylglycinamidine synthase (EC 6.3.5.3); glutaminase (EC 3.5.1.2). Genes: purQ (DCC81_06790, A0A2T7BNA8)
  N(2)-formyl-N(1)-(5-phospho-beta-D-ribosyl)glycinamide + L-glutamine + ATP + H2O = 2-formamido-N(1)-(5-O-phospho-beta-D-ribosyl)acetamidine + L-glutamate + ADP + phosphate + H(+) [RHEA:17129]
  L-glutamine + H2O = L-glutamate + NH4(+) [RHEA:15889]
Step 2 of 2: phosphoribosylformylglycinamidine cyclo-ligase (EC 6.3.3.1). Genes: DCC81_09215 (A0A2T7BPK4)
  2-formamido-N(1)-(5-O-phospho-beta-D-ribosyl)acetamidine + ATP = 5-amino-1-(5-phospho-beta-D-ribosyl)imidazole + ADP + phosphate + H(+) [RHEA:23032]

Sub-pathway: 5-amino-1-(5-phospho-D-ribosyl)imidazole-4-carboxylate from 5-amino-1-(5-phospho-D-ribosyl)imidazole (N5-CAIR route)
Step 1 of 2: 5-(carboxyamino)imidazole ribonucleotide synthase (EC 6.3.4.18). Genes: purK (DCC81_20575, A0A2T7BCJ7)
  5-amino-1-(5-phospho-beta-D-ribosyl)imidazole + hydrogencarbonate + ATP = 5-carboxyamino-1-(5-phospho-D-ribosyl)imidazole + ADP + phosphate + 2 H(+) [RHEA:19317]
Step 2 of 2: 5-(carboxyamino)imidazole ribonucleotide mutase (EC 5.4.99.18). Genes: purE (DCC81_20580, A0A2T7BEF8)
  5-carboxyamino-1-(5-phospho-D-ribosyl)imidazole + H(+) = 5-amino-1-(5-phospho-D-ribosyl)imidazole-4-carboxylate [RHEA:13193]

Sub-pathway: 5-amino-1-(5-phospho-D-ribosyl)imidazole-4-carboxamide from 5-amino-1-(5-phospho-D-ribosyl)imidazole-4-carboxylate
Step 1 of 2: phosphoribosylaminoimidazolesuccinocarboxamide synthase (EC 6.3.2.6). Genes: purC (DCC81_22030, A0A2T7BDB1)
  5-amino-1-(5-phospho-D-ribosyl)imidazole-4-carboxylate + L-aspartate + ATP = (2S)-2-[5-amino-1-(5-phospho-beta-D-ribosyl)imidazole-4-carboxamido]succinate + ADP + phosphate + 2 H(+) [RHEA:22628]
Step 2 of 2: adenylosuccinate lyase (EC 4.3.2.2). Genes: DCC81_22855 (A0A2T7BDT3)
  N(6)-(1,2-dicarboxyethyl)-AMP = fumarate + AMP [RHEA:16853]
  (2S)-2-[5-amino-1-(5-phospho-beta-D-ribosyl)imidazole-4-carboxamido]succinate = 5-amino-1-(5-phospho-beta-D-ribosyl)imidazole-4-carboxamide + fumarate [RHEA:23920]

Sub-pathway: formate from 10-formyl-5,6,7,8-tetrahydrofolate
Step 1 of 1: formyltetrahydrofolate deformylase (EC 3.5.1.10). Genes: purU (DCC81_13225, A0A2T7BGA7)
  (6R)-10-formyltetrahydrofolate + H2O = (6S)-5,6,7,8-tetrahydrofolate + formate + H(+) [RHEA:19833]
